quercetin sulfate biosynthesis

Organism: Anacardium occidentale
Source: CashewCyc enzyme list, placed on PMN pathways by enzyme name (computationally predicted pathway/genome database)

Identifier: PWY-6199
Synonyms: quercetin sulphate biosynthesis
Pathway class: Flavonol Biosynthesis
Linked pathways: quercetin -> flavonol biosynthesis -> quercetin glycoside biosynthesis (Arabidopsis) -> methylquercetin biosynthesis
Evidence in the reference record: experimental
References: PMID 17095238, 1309801, 1741382, 16666908

Summary (from the reference record of this pathway):
Flavonoids are a class of plant secondary metabolites widely distributed in the plant kingdom. Over 10,000 flavonoids have been described in the literature [PMID 17587669]. They display important functions as attractants for pollinators, protective agents against UV light and various pathogens, antibiotics, and signal molecules involved in symbiosis with Rhizobia. Apart from their biological functions, they are also known for their antioxidant and anticancer and other bioactivities in humans. Flavonoids are usually found as water-soluble glycosides. However, the occurrence of methoxylated, acylated or sulfated derivatives of flavonoids have also been reported in plants. The presence of over 80 different flavonoids sulfates has been reported from various plant species. Enzymatic sulfonation of flavonoids is catalyzed by a family of sulfotransferases (STs) that transfer the sulfonate group of 3'-phosphoadenylyl-sulfate to the hydroxyl group of a flavonoid to produce a sulfate flavonoid ester.

Reactions in order:
1. quercetin + 3'-phosphoadenylyl-sulfate => H+ + adenosine 3',5'-bisphosphate + quercetin 3-sulfate (EC 2.8.2.25; FLAVONOL-3-SULFOTRANSFERASE-RXN)
   enzyme: quercetin 3-sulfotransferase, encoded by Anaoc.0010s1576, Anaoc.0003s0508, Anaoc.0012s0194, Anaoc.0003s0449, Anaoc.0938s0003, Anaoc.0938s0004, Anaoc.0001s2103
2. quercetin 3-sulfate + 3'-phosphoadenylyl-sulfate => adenosine 3',5'-bisphosphate + H+ + quercetin-3,3'-bissulfate (EC 2.8.2.26; 2.8.2.26-RXN)
   no enzyme is linked to this step in the database
3. quercetin-3,3'-bissulfate + 3'-phosphoadenylyl-sulfate => adenosine 3',5'-bisphosphate + quercetin 3,3',7-trissulfate (EC 2.8.2.28; 2.8.2.28-RXN)
   no enzyme is linked to this step in the database
4. quercetin 3,3',7-trissulfate + 3'-phosphoadenylyl-sulfate => adenosine 3',5'-bisphosphate + H+ + quercetin 3, 3', 4', 7-tetrasulfate (RXN-10132)
   no enzyme is linked to this step in the database
5. quercetin 3-sulfate + 3'-phosphoadenylyl-sulfate => adenosine 3',5'-bisphosphate + H+ + quercetin-3,4'-bissulfate (EC 2.8.2.27; 2.8.2.27-RXN)
   enzyme: quercetin 3-sulfate 4'-sulfotransferase, encoded by Anaoc.0011s1087
   follows step 1
6. quercetin-3,4'-bissulfate + 3'-phosphoadenylyl-sulfate => adenosine 3',5'-bisphosphate + quercetin 3, 4', 7-trisulfate (RXN-10130)
   no enzyme is linked to this step in the database
7. quercetin 3, 4', 7-trisulfate + 3'-phosphoadenylyl-sulfate => adenosine 3',5'-bisphosphate + H+ + quercetin 3, 3', 4', 7-tetrasulfate (RXN-10131)
   no enzyme is linked to this step in the database
8. S-adenosyl-L-methionine + quercetin => H+ + isorhamnetin + S-adenosyl-L-homocysteine (EC 2.1.1.42; RXN-8262)
   enzyme: quercetin 3'-O-methyltransferase, encoded by Anaoc.0810s0008, Anaoc.0810s0009, Anaoc.0019s0540, Anaoc.0019s0541
9. isorhamnetin + 3'-phosphoadenylyl-sulfate => adenosine 3',5'-bisphosphate + H+ + isorhamnetin 3-sulfate (RXN-10138)
   no enzyme is linked to this step in the database
10. isorhamnetin 3-sulfate + 3'-phosphoadenylyl-sulfate => H+ + adenosine 3',5'-bisphosphate + isorhamnetin 3, 4'-bisulfate (RXN-10244)
   no enzyme is linked to this step in the database

Genes (12): Anaoc.0010s1576, Anaoc.0003s0508, Anaoc.0012s0194, Anaoc.0003s0449, Anaoc.0938s0003, Anaoc.0938s0004, Anaoc.0001s2103, Anaoc.0011s1087, Anaoc.0810s0008, Anaoc.0810s0009, Anaoc.0019s0540, Anaoc.0019s0541
